One subsystem of EMBL GEMs Litoreibacter albidus DSM 26922, a genome-scale metabolic model of Litoreibacter albidus DSM 26922: 3 reactions and 2 genes.
The model file names no subsystems; reactions are grouped by the subsystem or pathway that their identifiers have in BiGG, VMH, KEGG or MetaCyc, so a group may be only a fragment of its pathway.

- ATP + Coenzyme A + Propionate (n-C3:0) => AMP + Propanoyl-CoA + Diphosphate in the cytosol. Acetyl-CoA synthase (propionate) (EC 6.2.1.17), encoded by WP_089947158.1.
- ATP + Bicarbonate + Propanoyl-CoA => ADP + H+ + (S)-Methylmalonyl-CoA + Phosphate in the cytosol. Propionyl-CoA carboxylase (EC 6.4.1.3), encoded by WP_089944036.1.
- Coenzyme A + Nicotinamide adenine dinucleotide + (S)-Methylmalonate semialdehyde => CO2 + Nicotinamide adenine dinucleotide - reduced + Propanoyl-CoA in the cytosol. (S)-Methylmalonate semialdehyde:NAD+ oxidoreductase (CoA-propanoylating) (EC 1.2.1.27), no gene assigned.

Subsystem: Propanoate metabolism